Gluconeogenesis in Kingella kingae NCTC10529

Genome GCF_900475905.1 (Betaproteobacteria); 3 of 6 orthologous groups present.

- PpsA, Phosphoenolpyruvate synthase/pyruvate phosphate dikinase (COG0574; EC 2.7.9.1;EC 2.7.9.2): DQN52_RS00320 (WP_003787316.1, 799 aa)
  pyruvate + phosphate + ATP = phosphoenolpyruvate + AMP + diphosphate + H(+); pyruvate + ATP + H2O = phosphoenolpyruvate + AMP + phosphate + 2 H(+)
- Fbp, Fructose-1,6-bisphosphatase (COG0158; EC 3.1.3.11): DQN52_RS10140 (WP_003787695.1, 328 aa)
  beta-D-fructose 1,6-bisphosphate + H2O = beta-D-fructose 6-phosphate + phosphate
- SuhB, Archaeal fructose-1,6-bisphosphatase (COG0483; EC 3.1.3.11): DQN52_RS01590 (WP_003788465.1, 266 aa), DQN52_RS06345 (WP_003785948.1, 264 aa)
  beta-D-fructose 1,6-bisphosphate + H2O = beta-D-fructose 6-phosphate + phosphate
Not found in this genome: PckA (COG1866), PckG (COG1274), FbpC (COG3855)
